AGORA2 Collinsella aerofaciens ERR2230087: Nucleotide interconversion
Organism: Collinsella aerofaciens ERR2230087
40 reactions and 18 genes.

1. Adenylate Kinase (ADK1), EC 2.7.4.3
   AMP + ATP <-> 2 ADP  (cytosol)
   Genes: ERR2230087.contigs.RAST.CDS.817

2. ADPribose Diphosphatase (ADPRDP), EC 3.6.1.13
   ADPribose + Water -> AMP + 2 proton + alpha-D-Ribose 5-phosphate  (cytosol)
   Genes: ERR2230087.contigs.RAST.CDS.1146

3. Adenylosuccinate Synthase (ADSS), EC 6.3.4.4
   L-aspartate + GTP + IMP -> N6-(1,2-Dicarboxyethyl)-AMP + GDP + 2 proton + hydrogenphosphate  (cytosol)
   Genes: ERR2230087.contigs.RAST.CDS.1144

4. 3, 5-Bisphosphate Nucleotidase (BPNT), EC 3.1.3.7, 3.1.3.97
   Water + adenosine 3,5-bismonophosphate(4-) -> AMP + hydrogenphosphate  (cytosol)

5. Cytidylate Kinase (CMP) (CYTK1), EC 2.7.4.14, 2.7.4.25
   ATP + CMP <-> ADP + CDP  (cytosol)
   Genes: ERR2230087.contigs.RAST.CDS.2010 or ERR2230087.contigs.RAST.CDS.1166

6. Nucleoside-Diphosphate Kinase (ATP:CDP) (NDPK3), EC 2.7.4.6
   ATP + CDP <-> ADP + CTP  (cytosol)
   Genes: ERR2230087.contigs.RAST.CDS.1359

7. ribonucleoside-triphosphate reductase (CTP) (RNTR3), EC 1.17.4.2
   CTP + Reduced thioredoxin -> dCTP + Water + Oxidized thioredoxin  (cytosol)
   Genes: ERR2230087.contigs.RAST.CDS.743

8. Nucleoside-Diphosphate Kinase (ATP:dCDP) (NDPK7), EC 2.7.4.6
   ATP + dCDP <-> ADP + dCTP  (cytosol)
   Genes: ERR2230087.contigs.RAST.CDS.1359

9. Cytidylate Kinase (dCMP) (CYTK2), EC 2.7.4.13, 2.7.4.14, 2.7.4.25
   ATP + dCMP <-> ADP + dCDP  (cytosol)
   Genes: ERR2230087.contigs.RAST.CDS.2010 or ERR2230087.contigs.RAST.CDS.1166

10. Deoxyguanylate Kinase (dGMP:ATP) (DGK1), EC 2.7.4.12, 2.7.4.13, 2.7.4.8
   ATP + dGMP <-> ADP + dGDP  (cytosol)
   Genes: ERR2230087.contigs.RAST.CDS.1943

11. Nucleoside-Diphosphate Kinase (ATP:dGDP) (NDPK5), EC 2.7.4.6
   ATP + dGDP <-> ADP + dGTP  (cytosol)
   Genes: ERR2230087.contigs.RAST.CDS.1359

12. Nucleoside triphosphate tripolyhydrolase (NTPTP1), EC 3.1.5.1
   dGTP + Water -> Deoxyguanosine + triphosphate(5-)  (cytosol)
   Genes: ERR2230087.contigs.RAST.CDS.1586

13. adenylate kinase (Inorganic triphosphate) (ADK2), EC 2.7.4.3
   AMP + triphosphate(5-) <-> ADP + Diphosphate  (cytosol)
   Genes: ERR2230087.contigs.RAST.CDS.817

14. Deoxyuridine Phosphorylase (DURIPP), EC 2.4.2.1, 2.4.2.2, 2.4.2.3, 2.4.2.4
   Deoxyuridine + hydrogenphosphate <-> 2-Deoxy-D-ribose 1-phosphate + uracil  (cytosol)
   Genes: ERR2230087.contigs.RAST.CDS.1577

15. Guanosine ribohydrolase (GNNUC), EC 3.2.2.1
   Guanosine + Water -> Guanine + D-ribose  (cytosol)
   Genes: ERR2230087.contigs.RAST.CDS.12

16. IMP Dehydrogenase (IMPD), EC 1.1.1.205
   Water + IMP + Nicotinamide adenine dinucleotide -> proton + Nicotinamide adenine dinucleotide - reduced + Xanthosine 5-phosphate  (cytosol)
   Genes: ERR2230087.contigs.RAST.CDS.1560

17. GMP Synthase (GMPS2), EC 6.3.5.2
   ATP + L-glutamine + Water + Xanthosine 5-phosphate -> AMP + L-glutamate + GMP + 2 proton + Diphosphate  (cytosol)
   Genes: ERR2230087.contigs.RAST.CDS.1276

18. Guanylate Kinase (GMP:ATP) (GK1), EC 2.7.4.8
   ATP + GMP <-> ADP + GDP  (cytosol)
   Genes: ERR2230087.contigs.RAST.CDS.1943

19. guanylate kinase (GMPdATP) (GK2), EC 2.7.4.8
   dATP + GMP <-> dADP + GDP  (cytosol)
   Genes: ERR2230087.contigs.RAST.CDS.1943

20. Nucleoside-Diphosphate Kinase (ATP:dADP) (NDPK8), EC 2.7.4.6
   ATP + dADP <-> ADP + dATP  (cytosol)
   Genes: ERR2230087.contigs.RAST.CDS.1359

21. ATP:AMP Phosphotransferase Ec:2.7.4.11 (r0345)
   ATP + dAMP(2-) <-> ADP + dADP  (cytosol)
   Genes: ERR2230087.contigs.RAST.CDS.817

22. Inosine hydrolase (INSH), EC 3.2.2.8
   Water + Inosine -> Hypoxanthine + D-ribose  (cytosol)
   Genes: ERR2230087.contigs.RAST.CDS.12

23. hypoxanthine dehydrogenase (HXAND), EC 1.17.1.4
   Water + Hypoxanthine + Nicotinamide adenine dinucleotide -> proton + Nicotinamide adenine dinucleotide - reduced + Xanthine  (cytosol)
   Genes: ERR2230087.contigs.RAST.CDS.849 or ERR2230087.contigs.RAST.CDS.849

24. Purine-Nucleoside Phosphorylase (Xanthosine) (PUNP7), EC 2.4.2.-, 2.4.2.1
   hydrogenphosphate + xanthosine <-> alpha-D-Ribose 1-phosphate + Xanthine  (cytosol)
   Genes: ERR2230087.contigs.RAST.CDS.1577

25. Purine-Nucleoside Phosphorylase (Adenosine) (PUNP1), EC 2.4.2.1
   Adenosine + hydrogenphosphate <-> Adenine + alpha-D-Ribose 1-phosphate  (cytosol)
   Genes: ERR2230087.contigs.RAST.CDS.1577

26. adenine deaminase (ADD), EC 3.5.4.2
   Adenine + Water + proton -> Hypoxanthine + Ammonium  (cytosol)
   Genes: ERR2230087.contigs.RAST.CDS.802

27. Nucleoside-Diphosphate Kinase (ATP:GDP) (NDPK1), EC 2.7.4.6
   ATP + GDP <-> ADP + GTP  (cytosol)
   Genes: ERR2230087.contigs.RAST.CDS.1359

28. Nucleoside-Diphosphate Kinase (ATP:UDP) (NDPK2), EC 2.7.4.6
   ATP + UDP <-> ADP + UTP  (cytosol)
   Genes: ERR2230087.contigs.RAST.CDS.1359

29. CTP Synthase (NH3) (CTPS1), EC 6.3.4.2
   ATP + Ammonium + UTP -> ADP + CTP + 2 proton + hydrogenphosphate  (cytosol)
   Genes: ERR2230087.contigs.RAST.CDS.1317

30. ribonucleoside-triphosphate reductase (UTP) (RNTR4), EC 1.17.4.2
   Reduced thioredoxin + UTP -> dUTP + Water + Oxidized thioredoxin  (cytosol)
   Genes: ERR2230087.contigs.RAST.CDS.743

31. Nucleoside-Diphosphate Kinase (ATP:dUDP) (NDPK6), EC 2.7.4.6
   ATP + dUDP <-> ADP + dUTP  (cytosol)
   Genes: ERR2230087.contigs.RAST.CDS.1359

32. ribonucleoside-triphosphate reductase (ATP) (RNTR1), EC 1.17.4.2
   ATP + Reduced thioredoxin -> dATP + Water + Oxidized thioredoxin  (cytosol)
   Genes: ERR2230087.contigs.RAST.CDS.743

33. ribonucleoside-triphosphate reductase (GTP) (RNTR2), EC 1.17.4.2
   GTP + Reduced thioredoxin -> dGTP + Water + Oxidized thioredoxin  (cytosol)
   Genes: ERR2230087.contigs.RAST.CDS.743

34. Thymidylate Synthase (TMDS), EC 2.1.1.45
   dUMP + 5,10-Methylenetetrahydrofolate -> 7,8-Dihydrofolate + dTMP  (cytosol)
   Genes: ERR2230087.contigs.RAST.CDS.546

35. DTMP Kinase (DTMPK), EC 2.7.4.12, 2.7.4.13, 2.7.4.9
   ATP + dTMP -> ADP + dTDP  (cytosol)
   Genes: ERR2230087.contigs.RAST.CDS.390

36. Nucleoside-Diphosphate Kinase (ATP:dTDP) (NDPK4), EC 2.7.4.6
   ATP + dTDP <-> ADP + dTTP  (cytosol)
   Genes: ERR2230087.contigs.RAST.CDS.1359

37. UMP Kinase (UMPK), EC 2.7.4.14, 2.7.4.22, 2.7.4.4
   ATP + UMP <-> ADP + UDP  (cytosol)

38. Xanthosine hydrolase (XTSNH), EC 3.2.2.8
   Water + xanthosine -> D-ribose + Xanthine  (cytosol)
   Genes: ERR2230087.contigs.RAST.CDS.12

39. ITPcytidine 5-phosphotransferase (CYTDK3), EC 2.7.4.14
   Cytidine + ITP(3-) -> CMP + proton + IDP(3-)  (cytosol)
   Genes: ERR2230087.contigs.RAST.CDS.1166 or ERR2230087.contigs.RAST.CDS.2010

40. Nucleoside-Diphosphate Kinase (ATP:IDP) (NDPK9), EC 2.7.4.6
   ATP + IDP(3-) <-> ADP + ITP(3-)  (cytosol)
   Genes: ERR2230087.contigs.RAST.CDS.1359